One subsystem of AGORA2 Lactobacillus salivarius GJ 24, a genome-scale metabolic model of Lactobacillus salivarius GJ 24, version 2.01: 7 reactions and 1 gene.
Reactions are grouped by the subsystem they have in other AGORA2 strains.

1. Ferrochelatase, Cytosol
   Fe2+ + Protoporphyrin -> 2 proton + Protoheme  (cytoplasm)

2. glutamate-1-semialdehyde aminotransferase, EC 5.4.3.8
   L-Glutamate 1-semialdehyde <-> 5-Amino-4-oxopentanoate  (cytoplasm)

3. Porphobilinogen Synthase, EC 4.2.1.24
   2 5-Amino-4-oxopentanoate -> 2 Water + proton + Porphobilinogen  (cytoplasm)

4. Hydroxymethylbilane Synthase, EC 2.5.1.61, 4.3.1.8
   Water + 4 Porphobilinogen -> Hydroxymethylbilane + 4 Ammonium  (cytoplasm)

5. Uroporphyrinogen-Iii Synthase, EC 4.2.1.75
   Hydroxymethylbilane -> Water + Uroporphyrinogen III  (cytoplasm)

6. Uroporphyrinogen Decarboxylase (Uroporphyrinogen Iii), EC 4.1.1.37
   4 proton + Uroporphyrinogen III -> 4 Carbon dioxide + Coproporphyrinogen III  (cytoplasm)

7. Coproporphyrinogen Oxidase (O2 Required), EC 1.3.3.3
   Coproporphyrinogen III + 2 proton + O2 -> 2 Carbon dioxide + 2 Water + Protoporphyrinogen IX  (cytoplasm)
   Genes: LSGJ_RS09820

Subsystem: Heme synthesis